Pathway: Flagellar assembly - Caldicellulosiruptor acetigenus 6A
KEGG pathway clc02040
Organism: Caldicellulosiruptor acetigenus 6A (Prokaryotes > Bacteria > other Bacillota > Caldicellulosiruptor)
Projected from a reference pathway through KEGG orthologs, so not all of it need apply to this organism.
Class: Cellular Processes > Cell motility

[Genes]
* Calla_1956: Flagellar hook-basal body complex protein fliE [K02408]
* Calla_1955: flagellar M-ring protein FliF [K02409]
* Calla_1954: flagellar motor switch protein FliG [K02410]
* Calla_1953: h+transporting two-sector atpase B/b' subunit [K02411]
* Calla_1952: flagellar protein export ATPase FliI [K02412; EC 7.4.2.8]
* Calla_1951: flagellar export protein FliJ [K02413]
* Calla_1944: flagellar basal body-associated protein FliL [K02415]
* Calla_1943: flagellar motor switch protein FliM [K02416]
* Calla_1942: CheC, inhibitor of MCP methylation / FliN fusion protein [K02417]
* Calla_1940: hypothetical protein [K02418]
* Calla_1939: flagellar biosynthetic protein FliP [K02419]
* Calla_1938: flagellar biosynthetic protein FliQ [K02420]
* Calla_1937: flagellar biosynthetic protein FliR [K02421]
* Calla_1935: flagellar biosynthesis protein FlhA [K02400]
* Calla_1936: flagellar biosynthetic protein FlhB [K02401]
* Calla_1958: flagellar basal-body rod protein FlgB [K02387]
* Calla_1957: flagellar basal-body rod protein FlgC [K02388]
* Calla_1948: flagellar hook capping protein [K02389]
* Calla_1946: flagellar hook-basal body protein [K02390]
* Calla_0079: flagellar hook-basal body protein [K02391]
* Calla_0082: flagellar basal-body rod protein FlgG [K02392]
* Calla_0083: Flagellar protein FlgJ [K02395]
* Calla_1088: flagellar hook-associated protein FlgK [K02396]
* Calla_1087: flagellar hook-associated protein 3 [K02397]
* Calla_1080: flagellin domain protein [K02406]
* Calla_1062: flagellar hook-associated 2 domain-containing protein [K02407]
* Calla_1061: flagellar protein FliS [K02422]
* Calla_0490: MotA/TolQ/ExbB proton channel [K02556]
* Calla_0491: OmpA/MotB domain protein [K02557]
* Calla_1090: flagellar biosynthesis anti-sigma factor protein FlgM [K02398]
* Calla_1565: RNA polymerase, sigma 70 subunit, RpoD subfamily [K03086]
* Calla_1926: RNA polymerase, sigma 28 subunit, FliA/WhiG [K02405]
